IMP biosynthesis via de novo pathway in Chitinibacter fontanus

Class: Purine metabolism. Proteins placed by automatic annotation (unreviewed entries).

Sub-pathway: IMP from 5-formamido-1-(5-phospho-D-ribosyl)imidazole-4-carboxamide
Step 1 of 1: IMP cyclohydrolase (EC 3.5.4.10); phosphoribosylaminoimidazolecarboxamide formyltransferase (EC 2.1.2.3). Genes: purH (HZU75_10180, A0A7D5V9X2)
  IMP + H2O = 5-formamido-1-(5-phospho-D-ribosyl)imidazole-4-carboxamide [RHEA:18445]
  (6R)-10-formyltetrahydrofolate + 5-amino-1-(5-phospho-beta-D-ribosyl)imidazole-4-carboxamide = 5-formamido-1-(5-phospho-D-ribosyl)imidazole-4-carboxamide + (6S)-5,6,7,8-tetrahydrofolate [RHEA:22192]

Sub-pathway: N(1)-(5-phospho-D-ribosyl)glycinamide from 5-phospho-alpha-D-ribose 1-diphosphate
Step 1 of 2: amidophosphoribosyltransferase (EC 2.4.2.14). Genes: purF (HZU75_16070, A0A7D5VBN0)
  5-phospho-beta-D-ribosylamine + L-glutamate + diphosphate = 5-phospho-alpha-D-ribose 1-diphosphate + L-glutamine + H2O [RHEA:14905]
Step 2 of 2: phosphoribosylamine--glycine ligase (EC 6.3.4.13). Genes: purD (HZU75_10170, A0A7D5VA55)
  5-phospho-beta-D-ribosylamine + glycine + ATP = N(1)-(5-phospho-beta-D-ribosyl)glycinamide + ADP + phosphate + H(+) [RHEA:17453]

Sub-pathway: N(2)-formyl-N(1)-(5-phospho-D-ribosyl)glycinamide from N(1)-(5-phospho-D-ribosyl)glycinamide (10-formyl THF route)
Step 1 of 1: phosphoribosylglycinamide formyltransferase 1 (EC 2.1.2.2). Genes: purN (HZU75_02450, A0A7D5ZH48)
  N(1)-(5-phospho-beta-D-ribosyl)glycinamide + (6R)-10-formyltetrahydrofolate = N(2)-formyl-N(1)-(5-phospho-beta-D-ribosyl)glycinamide + (6S)-5,6,7,8-tetrahydrofolate + H(+) [RHEA:15053]

Sub-pathway: N(2)-formyl-N(1)-(5-phospho-D-ribosyl)glycinamide from N(1)-(5-phospho-D-ribosyl)glycinamide (formate route)
Step 1 of 1: phosphoribosylglycinamide formyltransferase 2 (EC 6.3.1.21). Genes: purT (HZU75_12255, A0A7D5VAN8)
  N(1)-(5-phospho-beta-D-ribosyl)glycinamide + formate + ATP = N(2)-formyl-N(1)-(5-phospho-beta-D-ribosyl)glycinamide + ADP + phosphate + H(+) [RHEA:24829]

Sub-pathway: 5-amino-1-(5-phospho-D-ribosyl)imidazole from N(2)-formyl-N(1)-(5-phospho-D-ribosyl)glycinamide
Step 1 of 2: phosphoribosylformylglycinamidine synthase (EC 6.3.5.3). Genes: purL (HZU75_04090, A0A7D5V8Z1)
  N(2)-formyl-N(1)-(5-phospho-beta-D-ribosyl)glycinamide + L-glutamine + ATP + H2O = 2-formamido-N(1)-(5-O-phospho-beta-D-ribosyl)acetamidine + L-glutamate + ADP + phosphate + H(+) [RHEA:17129]
Step 2 of 2: phosphoribosylformylglycinamidine cyclo-ligase (EC 6.3.3.1). Genes: purM (HZU75_02455, A0A7D5V847)
  2-formamido-N(1)-(5-O-phospho-beta-D-ribosyl)acetamidine + ATP = 5-amino-1-(5-phospho-beta-D-ribosyl)imidazole + ADP + phosphate + H(+) [RHEA:23032]

Sub-pathway: 5-amino-1-(5-phospho-D-ribosyl)imidazole-4-carboxylate from 5-amino-1-(5-phospho-D-ribosyl)imidazole (N5-CAIR route)
Step 1 of 2: 5-(carboxyamino)imidazole ribonucleotide synthase (EC 6.3.4.18). Genes: purK (HZU75_06030, A0A7D5ZCC3)
  5-amino-1-(5-phospho-beta-D-ribosyl)imidazole + hydrogencarbonate + ATP = 5-carboxyamino-1-(5-phospho-D-ribosyl)imidazole + ADP + phosphate + 2 H(+) [RHEA:19317]
Step 2 of 2: 5-(carboxyamino)imidazole ribonucleotide mutase (EC 5.4.99.18). Genes: purE (HZU75_06020, A0A7D5ZDG1)
  5-carboxyamino-1-(5-phospho-D-ribosyl)imidazole + H(+) = 5-amino-1-(5-phospho-D-ribosyl)imidazole-4-carboxylate [RHEA:13193]

Sub-pathway: 5-amino-1-(5-phospho-D-ribosyl)imidazole-4-carboxamide from 5-amino-1-(5-phospho-D-ribosyl)imidazole-4-carboxylate
Step 1 of 2: phosphoribosylaminoimidazolesuccinocarboxamide synthase (EC 6.3.2.6). Genes: purC (HZU75_06045, A0A7D5ZFV6)
  5-amino-1-(5-phospho-D-ribosyl)imidazole-4-carboxylate + L-aspartate + ATP = (2S)-2-[5-amino-1-(5-phospho-beta-D-ribosyl)imidazole-4-carboxamido]succinate + ADP + phosphate + 2 H(+) [RHEA:22628]
Step 2 of 2: adenylosuccinate lyase (EC 4.3.2.2). Genes: purB (HZU75_12325, A0A7D5ZI21)
  N(6)-(1,2-dicarboxyethyl)-AMP = fumarate + AMP [RHEA:16853]
  (2S)-2-[5-amino-1-(5-phospho-beta-D-ribosyl)imidazole-4-carboxamido]succinate = 5-amino-1-(5-phospho-beta-D-ribosyl)imidazole-4-carboxamide + fumarate [RHEA:23920]

Sub-pathway: formate from 10-formyl-5,6,7,8-tetrahydrofolate
Step 1 of 1: formyltetrahydrofolate deformylase (EC 3.5.1.10). Genes: purU (HZU75_15100, A0A7D5VB47)
  (6R)-10-formyltetrahydrofolate + H2O = (6S)-5,6,7,8-tetrahydrofolate + formate + H(+) [RHEA:19833]
